Organism: Homo sapiens

Components:
1. PITPNM1 (Membrane-associated phosphatidylinositol transfer protein 1, UniProt O00562)
2. ZFPL1 (Zinc finger protein-like 1, UniProt O95159)
3. OSBP (Oxysterol-binding protein 1, UniProt P22059)
4. KLRD1 (Natural killer cells antigen CD94, UniProt Q13241)
5. PITPNM3 (Membrane-associated phosphatidylinositol transfer protein 3, UniProt Q9BZ71)
6. OSBPL6 (Oxysterol-binding protein-related protein 6, UniProt Q9BZF3)
7. OSBPL3 (Oxysterol-binding protein-related protein 3, UniProt Q9H4L5)
8. VAPA (Vesicle-associated membrane protein-associated protein A, UniProt Q9P0L0)

hu.MAP: huMAP3_02032.1
Evidence: machine learning method evidence used in automatic assertion (ECO:0008004)

Complex: Predicted complex KLRD1-OSBP-OSBPL3-OSBPL6 and others
Complex Portal accession: CPX-14429